Organism: Daucus carota subsp. Sativus
Source: CarrotCyc enzyme list, placed on PMN pathways by enzyme name (computationally predicted pathway/genome database)

Reactions in order:
1. formaldehyde + glutathione => S-(hydroxymethyl)glutathione (EC 4.4.1.22; spontaneous)
2. S-(hydroxymethyl)glutathione + NAD(P)+ => S-formylglutathione + NAD(P)H + H+ (EC 1.1.1.284)
   enzyme: S-(hydroxymethyl)glutathione dehydrogenase, encoded by DCAR_000552
3. S-formylglutathione + H2O => H+ + formate + glutathione (EC 3.1.2.12)
   enzyme: S-formylglutathione hydrolase, encoded by DCAR_013613

Genes (2): DCAR_000552, DCAR_013613

Pathway name: formaldehyde oxidation II (glutathione-dependent)

Identifier: PWY-1801
Synonyms: formaldehyde oxidation II (GSH-dependent)
Pathway class: Formaldehyde Oxidation
Evidence in the reference record: experimental

Summary (from the reference record of this pathway):
This pathway is required for the detoxification of formaldehyde and occurs in both bacteria and eukaryotes. Two enzymes involved in this pathway have been characterized in Arabidopsis thaliana: S-formylglutathione hydrolase [PMID 11888210] and glutathione-dependent formaldehyde dehydrogenase [PMID 8944774, 17087482].
